(R)-pantothenate biosynthesis in Ophiocordyceps camponoti-rufipedis

Class: Cofactor biosynthesis. Proteins placed by automatic annotation (unreviewed entries).

Sub-pathway: (R)-pantoate from 3-methyl-2-oxobutanoate
Step 1 of 2: 3-methyl-2-oxobutanoate hydroxymethyltransferase (EC 2.1.2.11). Genes: CDD80_3427 (A0A2C5Z1Y0)
  (6R)-5,10-methylene-5,6,7,8-tetrahydrofolate + 3-methyl-2-oxobutanoate + H2O = 2-dehydropantoate + (6S)-5,6,7,8-tetrahydrofolate [RHEA:11824]

Sub-pathway: (R)-pantothenate from (R)-pantoate and beta-alanine
Step 1 of 1: pantoate--beta-alanine ligase (AMP-forming) (EC 6.3.2.1). Genes: CDD80_4405 (A0A2C5YSW6)
  (R)-pantoate + beta-alanine + ATP = (R)-pantothenate + AMP + diphosphate + H(+) [RHEA:10912]
